MapMan bin: Carbohydrate metabolism > starch metabolism > granule initiation > initiation factor (PTST3)
Species: Actinidia chinensis
Database: MapMan bin assignment (PLAZA 5.0)
Identifier: 3.2.1.2
Parent bin: Carbohydrate metabolism > starch metabolism > granule initiation

Genes assigned to this bin (1):
- Actinidia31326
